Murein Biosynthesis in Sphingobium lactosutens DS20
Subsystem of EMBL GEMs Sphingobium lactosutens DS20, a genome-scale metabolic model of Sphingobium lactosutens DS20. It holds 12 reactions and 8 genes.
The model file names no subsystems; reactions are grouped by the subsystem or pathway that their identifiers have in BiGG, VMH, KEGG or MetaCyc, so a group may be only a fragment of its pathway.

1. Murein D,D-carboxypeptidase (murein5p3p) (periplasm), EC 3.4.16.4
   H2O + Two linked disacharide pentapeptide and tripeptide murein units (uncrosslinked, middle of chain) -> D-Alanine + Two linked disacharide tetrapeptide and tripeptide murein units (uncrosslinked, middle of chain)  (periplasm)
   Genes: WP_021225073.1 or WP_021227285.1

2. Murein L,D-carboxypeptidase (murein4p3p) (periplasm), EC 3.4.17.13
   H2O + Two linked disacharide tetrapeptide and tripeptide murein units (uncrosslinked, middle of chain) -> D-Alanine + Two linked disacharide tripeptide murein units (uncrosslinked, middle of chain)  (periplasm)

3. Murein polymerizing transglycosylase
   2 Undecaprenyl-diphospho-N-acetylmuramoyl-(N-acetylglucosamine)-L-ala-D-glu-meso-2,6-diaminopimeloyl-D-ala-D-ala [cytosol] -> 2 H+ [cytosol] + 2 Undecaprenyl diphosphate [cytosol] + Two linked disacharide pentapeptide murein units (uncrosslinked, middle of chain) [periplasm]
   Genes: WP_021224724.1 or WP_021227062.1 or WP_021227948.1 or WP_031298379.1 or (WP_021224724.1 and WP_021227073.1)

4. Murein crosslinking transpeptidase 1A:(A2pm->D-ala) (periplasm)
   Two linked disacharide pentapeptide murein units (uncrosslinked, middle of chain) -> D-Alanine + Two disacharide linked murein units, pentapeptide crosslinked tetrapeptide (A2pm->D-ala) (middle of chain)  (periplasm)
   Genes: WP_021224724.1 or WP_021225809.1

5. Murein D,D-carboxypeptidase (murein5px4p) (periplasm), EC 3.4.16.4
   H2O + Two disacharide linked murein units, pentapeptide crosslinked tetrapeptide (A2pm->D-ala) (middle of chain) -> D-Alanine + Two disacharide linked murein units, tetrapeptide corsslinked tetrapeptide (A2pm->D-ala) (middle of chain)  (periplasm)
   Genes: WP_021225073.1 or WP_021227285.1

6. Murein crosslinking transpeptidase 1B:(A2pm->A2pm) (periplasm)
   Two linked disacharide pentapeptide murein units (uncrosslinked, middle of chain) -> D-Alanyl-D-alanine + Two disacharide linked murein units, pentapeptide corsslinked tripeptide (A2pm->A2pm) (middle of chain)  (periplasm)
   Genes: WP_021224724.1 or WP_021225809.1

7. Murein D,D-carboxypeptidase (murein5p5p) (periplasm), EC 3.4.16.4
   H2O + Two linked disacharide pentapeptide murein units (uncrosslinked, middle of chain) -> D-Alanine + Two linked disacharide pentapeptide and tetrapeptide murein units (uncrosslinked, middle of chain)  (periplasm)
   Genes: WP_021225073.1 or WP_021227285.1

8. Murein D,D-carboxypeptidase (murein5p4p) (periplasm), EC 3.4.16.4
   H2O + Two linked disacharide pentapeptide and tetrapeptide murein units (uncrosslinked, middle of chain) -> D-Alanine + Two linked disacharide tetrapeptide murein units (uncrosslinked, middle of chain)  (periplasm)
   Genes: WP_021225073.1 or WP_021227285.1

9. Murein L,D-carboxypeptidase (murein4p4p) (periplasm), EC 3.4.17.13
   H2O + Two linked disacharide tetrapeptide murein units (uncrosslinked, middle of chain) -> D-Alanine + Two linked disacharide tetrapeptide and tripeptide murein units (uncrosslinked, middle of chain)  (periplasm)

10. Murein polymerizing transglycosylase 2 (three linked units)
   Undecaprenyl-diphospho-N-acetylmuramoyl-(N-acetylglucosamine)-L-ala-D-glu-meso-2,6-diaminopimeloyl-D-ala-D-ala [cytosol] + Two linked disacharide pentapeptide murein units (uncrosslinked, middle of chain) [periplasm] -> H+ [cytosol] + Undecaprenyl diphosphate [cytosol] + Three linked disacharide pentapeptide murein units (uncrosslinked, middle of chain) [periplasm]
   Genes: WP_021224724.1 or (WP_021224724.1 and WP_021227073.1)

11. Murein crosslinking transpeptidase 1A:(A2pm->D-ala) (periplasm)
   Three linked disacharide pentapeptide murein units (uncrosslinked, middle of chain) -> 2 D-Alanine + Three disacharide linked murein units (pentapeptide crosslinked tetrapeptide (A2pm->D-ala) tetrapeptide corsslinked tetrapeptide (A2pm->D-ala)) (middle of chain)  (periplasm)
   Genes: WP_021224724.1 or WP_021225809.1

12. Murein D,D-carboxypeptidase (murein5px4px4p) (periplasm), EC 3.4.16.4
   H2O + Three disacharide linked murein units (pentapeptide crosslinked tetrapeptide (A2pm->D-ala) tetrapeptide corsslinked tetrapeptide (A2pm->D-ala)) (middle of chain) -> D-Alanine + Three disacharide linked murein units (tetrapeptide crosslinked tetrapeptide (A2pm->D-ala) & tetrapeptide corsslinked tetrapeptide (A2pm->D-ala)) (middle of chain)  (periplasm)
   Genes: WP_021225073.1 or WP_021227285.1

Genes: WP_021224724.1, WP_021225809.1, WP_021225073.1, WP_021227285.1, WP_021227062.1, WP_021227948.1, WP_031298379.1, WP_021227073.1